Organism: Micromonas commoda
Source: MapMan bin assignment (PLAZA 5.0)

Complex (3):
MCO01G694, MCO09G289, MCO15G178

Complex (3):
MCO12G007, MCO16G427, MCO16G624

Complex (6):
MCO07G102, MCO12G091, MCO01G752, MCO14G274, MCO04G272, MCO05G687

VPS4-VTA1 complex (2):
MCO03G124, MCO13G027

MapMan bin: Vesicle trafficking > endocytic trafficking > ESCRT-mediated sorting
Identifier: 22.4.1
Parent bin: Vesicle trafficking > endocytic trafficking
Child terms with annotated genes: Vesicle trafficking > endocytic trafficking > ESCRT-mediated sorting > ESCRT-I complex (3); Vesicle trafficking > endocytic trafficking > ESCRT-mediated sorting > ESCRT-II complex (3); Vesicle trafficking > endocytic trafficking > ESCRT-mediated sorting > ESCRT-III complex (6); Vesicle trafficking > endocytic trafficking > ESCRT-mediated sorting > VPS4-VTA1 ESCRT-disassembly complex (2)
